Ubiquinone biosynthesis in Pseudomonas fildesensis

Class: Cofactor biosynthesis. Proteins placed by automatic annotation (unreviewed entries).

Member: chorismate lyase (EC 4.1.3.40). Genes: ubiC (ACR52_09970, A0A0J8G401)
  chorismate = 4-hydroxybenzoate + pyruvate [RHEA:16505]
Member: 4-hydroxybenzoate polyprenyltransferase (EC 2.5.1.39). Genes: ubiA (ACR52_09965, A0A0J8G4N3)
  all-trans-octaprenyl diphosphate + 4-hydroxybenzoate = 4-hydroxy-3-(all-trans-octaprenyl)benzoate + diphosphate [RHEA:27782]
Member: 2-methoxy-6-polyprenyl-1,4-benzoquinol methylase (EC 2.1.1.201); demethylmenaquinone methyltransferase (EC 2.1.1.163). Genes: ubiE (ACR52_09320, A0A0J8G043)
  a 2-methoxy-6-(all-trans-polyprenyl)benzene-1,4-diol + S-adenosyl-L-methionine = a 5-methoxy-2-methyl-3-(all-trans-polyprenyl)benzene-1,4-diol + S-adenosyl-L-homocysteine + H(+) [RHEA:28286]
  a 2-demethylmenaquinol + S-adenosyl-L-methionine = a menaquinol + S-adenosyl-L-homocysteine + H(+) [RHEA:42640]
Member: 4-hydroxy-3-polyprenylbenzoate decarboxylase (EC 4.1.1.98). Genes: ubiD (ACR52_21800, A0A0J8FXK5)
  a 4-hydroxy-3-(all-trans-polyprenyl)benzoate + H(+) = a 2-(all-trans-polyprenyl)phenol + CO2 [RHEA:41680]
Member: 3-demethylubiquinol 3-O-methyltransferase (EC 2.1.1.64); 2-polyprenyl-6-hydroxyphenol methylase (EC 2.1.1.222). Genes: ubiG (ACR52_03275, A0A0J8G532)
  a 3-demethylubiquinol + S-adenosyl-L-methionine = a ubiquinol + S-adenosyl-L-homocysteine + H(+) [RHEA:44380]
  a 3-(all-trans-polyprenyl)benzene-1,2-diol + S-adenosyl-L-methionine = a 2-methoxy-6-(all-trans-polyprenyl)phenol + S-adenosyl-L-homocysteine + H(+) [RHEA:31411]
Member: 3-demethoxyubiquinol 3-hydroxylase (EC 1.14.99.60). Genes: coq7 (ACR52_06475, A0A0J8G0H6)
  a 5-methoxy-2-methyl-3-(all-trans-polyprenyl)benzene-1,4-diol + AH2 + O2 = a 3-demethylubiquinol + A + H2O [RHEA:50908]
Other members. Genes: ubiU (ACR52_25640, A0A0J8FR16), ubiT (ACR52_25630, A0A0J8FR59), ACR52_21720 (A0A0J8FYK4), ubiK (ACR52_10415, A0A0J8G481), ubiB (ACR52_09330, A0A0J8G4N2), ubiJ (ACR52_09325, A0A0J8G5B6), ubiV (ACR52_25635, A0A0J8IM15), ACR52_21710 (A0A0J8IP80)
